# Lypd8
Organism: Mus musculus (translated from human by orthology)
Evidence: text mining, prediction, high-throughput screens or automatic expansion of pathway diagrams; not curated as such by hand
Identifier: Q9D7S0
Protein name: Ly6/PLAUR domain-containing protein 8

Text-mined or predicted regulation:
1. Transcription factors without a cited paper, each regulates transcription of Lypd8: Satb1 [ReMap, DoRothEA confidence D]